One subsystem of EMBL GEMs Marinobacter antarcticus CGMCC 1 10835, a genome-scale metabolic model of Marinobacter antarcticus CGMCC 1 10835: 5 reactions and 4 genes.
The model file names no subsystems; reactions are grouped by the subsystem or pathway that their identifiers have in BiGG, VMH, KEGG or MetaCyc, so a group may be only a fragment of its pathway.

1. Agmatine deaminase, EC 3.5.3.12
   Agmatine + H2O → H+ + Ammonium + N-Carbamoylputrescine  (cytosol)
   Genes: WP_084063530.1

2. N-carbamoylputrescine amidohydrolase
   2 H+ + 2 H2O + N-Carbamoylputrescine → Bicarbonate + Ammonium + Putrescine  (cytosol)
   Genes: WP_072797000.1

3. Allantoinase, EC 3.5.2.5
   Allantoin + H2O → Allantoate + H+  (cytosol)
   Genes: WP_072796961.1

4. Carbamate kinase, EC 2.7.2.2
   ATP + CO2 + Ammonium ⇌ ADP + Carbamoyl phosphate + 2 H+  (cytosol)
   Genes: WP_072795079.1

5. Ureidoglycolate hydrolase, EC 3.5.3.19
   2 H+ + H2O + (-)-Ureidoglycolate → CO2 + Glyoxylate + 2 Ammonium  (cytosol)

Genes: WP_084063530.1, WP_072796961.1, WP_072795079.1, WP_072797000.1

Subsystem: Nitrogen metabolism